Lipid metabolism > fatty acid metabolism > fatty acid desaturation > first desaturation > trans-delta-3-hexadecenoic acid phosphatidylglycerol desaturase (FAD4)
Manihot esculenta, MapMan bin assignment (MapMan store resource 540)

Identifier: 5.1.7.2.3
Parent bin: Lipid metabolism > fatty acid metabolism > fatty acid desaturation > first desaturation

Genes assigned to this bin (1):
- LOC110601667 (fatty acid desaturase 4, chloroplastic)
